AGORA2 Neglecta timonensis DSM 102082: Peptide metabolism
Organism: Neglecta timonensis DSM 102082
18 reactions and 3 genes.
Reactions are grouped by the subsystem they have in other AGORA2 strains.

1. Hydrolysis of L-alanyl-L-aspartate, EC 3.4.11.23
   L-alanyl-L-aspartate + H2O <-> L-alanine + L-aspartate  (cytoplasm)
   Genes: map [BN3911_RS04270] or BN3911_RS07510 or BN3911_RS14730

2. Hydrolysis of L-alanyl-L-glutamine, EC 3.4.11.23
   L-alanyl-L-glutamine + H2O <-> L-alanine + L-glutamine  (cytoplasm)
   Genes: BN3911_RS07510 or map [BN3911_RS04270] or BN3911_RS14730

3. Hydrolysis of L-alanyl-L-glutamate, EC 3.4.11.23
   L-alanyl-L-glutamate + H2O <-> L-alanine + L-glutamate  (cytoplasm)
   Genes: BN3911_RS07510 or map [BN3911_RS04270] or BN3911_RS14730

4. Hydrolysis of L-alanylglycine, EC 3.4.11.23
   L-alanylglycine + H2O <-> L-alanine + Glycine  (cytoplasm)
   Genes: map [BN3911_RS04270] or BN3911_RS07510 or BN3911_RS14730

5. Hydrolysis of L-alanyl-L-histidine, EC 3.4.11.23
   L-alanyl-L-histidine + H2O <-> L-alanine + L-histidine  (cytoplasm)
   Genes: BN3911_RS07510 or map [BN3911_RS04270] or BN3911_RS14730

6. Hydrolysis of L-alanyl-L-leucine, EC 3.4.11.23
   L-alanyl-L-leucine + H2O <-> L-alanine + L-leucine  (cytoplasm)
   Genes: BN3911_RS07510 or map [BN3911_RS04270] or BN3911_RS14730

7. Hydrolysis of L-alanyl-L-threonine, EC 3.4.11.23
   L-alanyl-L-threonine + H2O <-> L-alanine + L-threonine  (cytoplasm)
   Genes: BN3911_RS07510 or map [BN3911_RS04270] or BN3911_RS14730

8. Hydrolysis of L-methionyl-L-alanine, EC 3.4.11.23
   H2O + L-methionyl-L-alanine <-> L-alanine + L-methionine  (cytoplasm)
   Genes: map [BN3911_RS04270] or BN3911_RS07510 or BN3911_RS14730

9. Hydrolysis of Glycyl-L-methionine, EC 3.4.11.23
   Glycyl-L-methionine + H2O <-> Glycine + L-methionine  (cytoplasm)
   Genes: map [BN3911_RS04270] or BN3911_RS07510 or BN3911_RS14730

10. Hydrolysis of Glycyl-L-asparagine, EC 3.4.11.23
   Glycyl-L-asparagine + H2O <-> L-asparagine + Glycine  (cytoplasm)
   Genes: map [BN3911_RS04270] or BN3911_RS07510 or BN3911_RS14730

11. Hydrolysis of Glycyl-L-aspartate, EC 3.4.11.23
   Glycyl-L-aspartate + H2O <-> L-aspartate + Glycine  (cytoplasm)
   Genes: map [BN3911_RS04270] or BN3911_RS07510 or BN3911_RS14730

12. Hydrolysis of Glycyl-L-glutamine, EC 3.4.11.23
   Glycyl-L-glutamine + H2O <-> L-glutamine + Glycine  (cytoplasm)
   Genes: BN3911_RS07510 or map [BN3911_RS04270] or BN3911_RS14730

13. Hydrolysis of Glycyl-L-glutamate, EC 3.4.11.23
   Glycyl-L-glutamate + H2O <-> L-glutamate + Glycine  (cytoplasm)
   Genes: BN3911_RS07510 or map [BN3911_RS04270] or BN3911_RS14730

14. Hydrolysis of Glycylleucine, EC 3.4.11.2
   Glycylleucine + H2O <-> Glycine + L-leucine  (cytoplasm)
   Genes: map [BN3911_RS04270] or BN3911_RS07510 or BN3911_RS14730

15. Hydrolysis of Glycylphenylalanine, EC 3.4.11.2
   Glycylphenylalanine + H2O <-> Glycine + L-phenylalanine  (cytoplasm)
   Genes: BN3911_RS07510 or map [BN3911_RS04270] or BN3911_RS14730

16. Hydrolysis of Prolylglycine, EC 3.4.13.18
   Glycylproline + H2O <-> Glycine + L-proline  (cytoplasm)
   Genes: BN3911_RS07510 or map [BN3911_RS04270] or BN3911_RS14730

17. Hydrolysis of Glycyl-L-tyrosine, EC 3.4.11.23
   Glycyl-L-tyrosine + H2O <-> Glycine + L-tyrosine  (cytoplasm)
   Genes: BN3911_RS07510 or map [BN3911_RS04270] or BN3911_RS14730

18. Gly-Cys aminopeptidase
   Gly-Cys + H2O -> L-cysteine + Glycine  (cytoplasm)
   Genes: BN3911_RS07510 or map [BN3911_RS04270] or BN3911_RS14730

Genes: map, BN3911_RS07510, BN3911_RS14730